A KEGG organism pathway
Organism: Anolis carolinensis (green anole) (Eukaryotes > Animals > Reptiles > Squamata)
Genes are placed on KEGG's reference pathway by orthology. The organism may not use every step.

[Reactions]
- 1-Methylxanthine => 1-Methyluric acid. 1-Methylxanthine + H2O + Oxygen <=> 1-Methyluric acid + Hydrogen peroxide (R07942, EC 1.17.3.2). Catalysed by xanthine dehydrogenase/oxidase: xdh (100566790).
- 1,3,7-Trimethyluric acid => 3,6,8-Trimethylallantoin. 1,3,7-Trimethyluric acid + Oxygen + 2 H2O <=> 3,6,8-Trimethylallantoin + CO2 + Hydrogen peroxide (R07981, EC 1.7.3.3). Catalysed by urate oxidase: 100552598.
- 1,7-Dimethylxanthine => 1,7-Dimethyluric acid. 1,7-Dimethylxanthine + Oxygen + H2O <=> 1,7-Dimethyluric acid + Hydrogen peroxide (R07977, EC 1.17.3.2). Catalysed by xanthine dehydrogenase/oxidase: xdh.
- Theobromine => 3,7-Dimethyluric acid. Theobromine + H2O + Oxygen <=> 3,7-Dimethyluric acid + Hydrogen peroxide (R07978, EC 1.17.3.2). Catalysed by xanthine dehydrogenase/oxidase: xdh.
- 7-Methylxanthine => 7-Methyluric acid. 7-Methylxanthine + Oxygen + H2O <=> 7-Methyluric acid + Hydrogen peroxide (R07979, EC 1.17.3.2). Catalysed by xanthine dehydrogenase/oxidase: xdh.

This pathway is Caffeine metabolism - Anolis carolinensis (green anole).
KEGG pathway acs00232
Class: Metabolism > Biosynthesis of other secondary metabolites
